RNA processing > organelle machinery > RNA modification > C-to-U RNA editing > PPR-type RNA editing factor activities > RNA editing factor (MEF37)
Oryza sativa ssp. indica, MapMan bin assignment (PLAZA 5.0)

Identifier: 16.11.3.3.4.21
Parent bin: RNA processing > organelle machinery > RNA modification > C-to-U RNA editing > PPR-type RNA editing factor activities

Genes assigned to this bin (1):
- OsR498G1018800100.01
